Protoporphyrin-IX biosynthesis in Aspergillus indologenus CBS 114.80

Class: Porphyrin-containing compound metabolism. Proteins placed by automatic annotation (unreviewed entries).

Sub-pathway: 5-aminolevulinate from glycine
Step 1 of 1: 5-aminolevulinate synthase (EC 2.3.1.37). Genes: BP00DRAFT_379106 (A0A2V5HT40)
  succinyl-CoA + glycine + H(+) = 5-aminolevulinate + CO2 + CoA [RHEA:12921]

Sub-pathway: coproporphyrinogen-III from 5-aminolevulinate
Step 1 of 4: porphobilinogen synthase (EC 4.2.1.24). Genes: BP00DRAFT_423765 (A0A2V5JDK7)
  2 5-aminolevulinate = porphobilinogen + 2 H2O + H(+) [RHEA:24064]
Step 2 of 4: hydroxymethylbilane synthase (EC 2.5.1.61). Genes: BP00DRAFT_430426 (A0A2V5HW67)
  4 porphobilinogen + H2O = hydroxymethylbilane + 4 NH4(+) [RHEA:13185]
Step 4 of 4: uroporphyrinogen decarboxylase (EC 4.1.1.37). Genes: BP00DRAFT_383073 (A0A2V5IBM4)
  uroporphyrinogen III + 4 H(+) = coproporphyrinogen III + 4 CO2 [RHEA:19865]
  uroporphyrinogen I + 4 H(+) = coproporphyrinogen I + 4 CO2 [RHEA:31239]

Sub-pathway: protoporphyrin-IX from protoporphyrinogen-IX
Step 1 of 1: protoporphyrinogen oxidase (EC 1.3.3.4). Genes: BP00DRAFT_331824 (A0A2V5IIN0)
  protoporphyrinogen IX + 3 O2 = protoporphyrin IX + 3 H2O2 [RHEA:25576]

Not placed at a step:
Other members. Genes: BP00DRAFT_184769 (A0A2V5I4I2), BP00DRAFT_210429 (A0A2V5I7U1)
